Organism: Mycolicibacterium wolinskyi. Proteins placed by automatic annotation (unreviewed entries).

Member: tRNA (guanine(46)-N(7))-methyltransferase (EC 2.1.1.33). Genes: trmB (AFM11_12120, A0A132PP31)
  guanosine(46) in tRNA + S-adenosyl-L-methionine = N(7)-methylguanosine(46) in tRNA + S-adenosyl-L-homocysteine [RHEA:42708]

Pathway: N(7)-methylguanine-tRNA biosynthesis (trna modification) in Mycolicibacterium wolinskyi.
